Heparin biosynthesis in Drosophila persimilis

Class: Glycan metabolism. Proteins placed by automatic annotation (unreviewed entries).

Member: heparosan-N-sulfate-glucuronate 5-epimerase (EC 5.1.3.17). Genes: Dper\GL10992 (Dper_GL10992, B4GC68)
  [heparosan-N-sulfate](n) = [heparan-N-sulfate](n) [RHEA:20197]
Other members. Genes: Dper\GL22583 (Dper_GL22583, B4H1B3)
